L-leucine biosynthesis in Microlunatus sagamiharensis

Class: Amino-acid biosynthesis. Proteins placed by automatic annotation (unreviewed entries).

Sub-pathway: L-leucine from 3-methyl-2-oxobutanoate
Step 2 of 4: 3-isopropylmalate dehydratase (EC 4.2.1.33). Genes: leuC (SAMN04488544_1051, A0A1H2LY35), leuD (SAMN04488544_1052, A0A1H2LYI7)
  (2R,3S)-3-isopropylmalate = (2S)-2-isopropylmalate [RHEA:32287]
Step 4 of 4: branched-chain-amino-acid transaminase (EC 2.6.1.42). Genes: SAMN04488544_1029 (A0A1H2LY40)
  L-isoleucine + 2-oxoglutarate = (S)-3-methyl-2-oxopentanoate + L-glutamate [RHEA:24801]
  L-valine + 2-oxoglutarate = 3-methyl-2-oxobutanoate + L-glutamate [RHEA:24813]
  L-leucine + 2-oxoglutarate = 4-methyl-2-oxopentanoate + L-glutamate [RHEA:18321]
